One subsystem of EMBL GEMs Clostridium oryzae DSM 28571, a genome-scale metabolic model of Clostridium oryzae DSM 28571: 3 reactions and 1 gene.
The model file names no subsystems; reactions are grouped by the subsystem or pathway that their identifiers have in BiGG, VMH, KEGG or MetaCyc, so a group may be only a fragment of its pathway.

1. Mannase
   H2O + Mannotetraose -> D-Mannose + Mannotriose (beta-1,4)  (cytosol)
   Genes: WP_079422475.1

2. Mannase
   H2O + Mannotriose (beta-1,4) -> D-Mannose + Mannobiose (beta-1,4)  (cytosol)
   Genes: WP_079422475.1

3. Mannase
   H2O + Mannobiose (beta-1,4) -> 2 D-Mannose  (cytosol)
   Genes: WP_079422475.1

Subsystem: Mannan Metabolism